Organism: Capnocytophaga granulosa. Proteins placed by automatic annotation (unreviewed entries).

Sub-pathway: L-serine from 3-phospho-D-glycerate
Step 2 of 3: phosphoserine transaminase (EC 2.6.1.52). Genes: serC (SAMN05444420_101313, A0A1H2R183)
  O-phospho-L-serine + 2-oxoglutarate = 3-phosphooxypyruvate + L-glutamate [RHEA:14329]
  4-(phosphooxy)-L-threonine + 2-oxoglutarate = (R)-3-hydroxy-2-oxo-4-phosphooxybutanoate + L-glutamate [RHEA:16573]

Pathway: L-serine biosynthesis (amino-acid biosynthesis) in Capnocytophaga granulosa.
